UDP-N-acetyl-alpha-D-glucosamine biosynthesis in Massilia oculi

Class: Nucleotide-sugar biosynthesis. Proteins placed by automatic annotation (unreviewed entries).

Sub-pathway: UDP-N-acetyl-alpha-D-glucosamine from N-acetyl-alpha-D-glucosamine 1-phosphate
Step 1 of 1: UDP-N-acetylglucosamine diphosphorylase (EC 2.7.7.23); glucosamine-1-phosphate N-acetyltransferase (EC 2.3.1.157). Genes: glmU (DIR46_13675, A0A2S2DJ37)
  N-acetyl-alpha-D-glucosamine 1-phosphate + UTP + H(+) = UDP-N-acetyl-alpha-D-glucosamine + diphosphate [RHEA:13509]
  alpha-D-glucosamine 1-phosphate + acetyl-CoA = N-acetyl-alpha-D-glucosamine 1-phosphate + CoA + H(+) [RHEA:13725]
